Organism: Gordonia iterans. Proteins placed by automatic annotation (unreviewed entries).

Sub-pathway: 4-amino-2-methyl-5-diphosphomethylpyrimidine from 5-amino-1-(5-phospho-D-ribosyl)imidazole
Step 2 of 3: hydroxymethylpyrimidine kinase (EC 2.7.1.49); phosphooxymethylpyrimidine kinase (EC 2.7.4.7). Genes: thiD (C6V83_11860, A0A2S0KGP5), thiD (C6V83_17835, A0A2S0KJH5)
  4-amino-5-hydroxymethyl-2-methylpyrimidine + ATP = 4-amino-2-methyl-5-(phosphooxymethyl)pyrimidine + ADP + H(+) [RHEA:23096]
  4-amino-2-methyl-5-(phosphooxymethyl)pyrimidine + ATP = 4-amino-2-methyl-5-(diphosphooxymethyl)pyrimidine + ADP [RHEA:19893]

Sub-pathway: thiamine phosphate from 4-amino-2-methyl-5-diphosphomethylpyrimidine and 4-methyl-5-(2-phosphoethyl)-thiazole
Step 1 of 1: thiamine phosphate synthase (EC 2.5.1.3). Genes: thiE (C6V83_03010, A0A2S0KCL8)
  4-methyl-5-(2-phosphooxyethyl)-thiazole + 4-amino-2-methyl-5-(diphosphooxymethyl)pyrimidine + H(+) = thiamine phosphate + diphosphate [RHEA:22328]
  2-(2-carboxy-4-methylthiazol-5-yl)ethyl phosphate + 4-amino-2-methyl-5-(diphosphooxymethyl)pyrimidine + 2 H(+) = thiamine phosphate + CO2 + diphosphate [RHEA:47848]
  2-[(2R,5Z)-2-carboxy-4-methylthiazol-5(2H)-ylidene]ethyl phosphate + 4-amino-2-methyl-5-(diphosphooxymethyl)pyrimidine + 2 H(+) = thiamine phosphate + CO2 + diphosphate [RHEA:47844]

Sub-pathway: thiamine diphosphate from thiamine phosphate
Step 1 of 1: thiamine-phosphate kinase (EC 2.7.4.16). Genes: thiL (C6V83_14090, A0A2S0KHU7)
  thiamine phosphate + ATP = thiamine diphosphate + ADP [RHEA:15913]

Not placed at a step:
Member: phosphomethylpyrimidine synthase (EC 4.1.99.17). Genes: thiC (C6V83_17830, A0A2S0KL00)
  5-amino-1-(5-phospho-beta-D-ribosyl)imidazole + S-adenosyl-L-methionine = 4-amino-2-methyl-5-(phosphooxymethyl)pyrimidine + CO + 5'-deoxyadenosine + formate + L-methionine + 3 H(+) [RHEA:24840]
Member: thiazole synthase (EC 2.8.1.10). Genes: thiG (C6V83_03025, A0A2S0KCM4)
  [ThiS sulfur-carrier protein]-C-terminal-Gly-aminoethanethioate + 2-iminoacetate + 1-deoxy-D-xylulose 5-phosphate = [ThiS sulfur-carrier protein]-C-terminal Gly-Gly + 2-[(2R,5Z)-2-carboxy-4-methylthiazol-5(2H)-ylidene]ethyl phosphate + 2 H2O + H(+) [RHEA:26297]

Pathway: thiamine diphosphate biosynthesis (cofactor biosynthesis) in Gordonia iterans.
